CTP biosynthesis via de novo pathway in Desulfitobacterium chlororespirans DSM 11544

Class: Pyrimidine metabolism. Proteins placed by automatic annotation (unreviewed entries).

Sub-pathway: UDP from UMP (UMPK route)
Step 1 of 1: UMP kinase (EC 2.7.4.22). Genes: pyrH (SAMN02745215_02207, A0A1M7TM71)
  UMP + ATP = UDP + ADP [RHEA:24400]

Sub-pathway: CTP from UDP
Step 2 of 2: CTP synthase (glutamine hydrolyzing) (EC 6.3.4.2). Genes: pyrG (SAMN02745215_01845, A0A1M7TDD2)
  UTP + L-glutamine + ATP + H2O = CTP + L-glutamate + ADP + phosphate + 2 H(+) [RHEA:26426]
  UTP + NH4(+) + ATP = CTP + ADP + phosphate + 2 H(+) [RHEA:16597]
  L-glutamine + H2O = L-glutamate + NH4(+) [RHEA:15889]
